A KEGG organism pathway
Organism: Leclercia sp. W17 (Prokaryotes > Bacteria > Enterobacteria > Leclercia)
Genes are placed on KEGG's reference pathway by orthology. The organism may not use every step.

[Genes]
- DVA44_21340: beta-N-acetylhexosaminidase [K12373; EC 3.2.1.52]
- DVA44_10940: glycoside hydrolase family 2 [K01192; EC 3.2.1.25]

The pathway described above: Lysosome - Leclercia sp. W17
KEGG pathway lee04142
Class: Cellular Processes > Transport and catabolism
